Target: Ccdc149
Organism: Rattus norvegicus (translated from human by orthology)
Evidence: text mining, prediction, high-throughput screens or automatic expansion of pathway diagrams; not curated as such by hand
Identifier: F1LVF5

Text-mined or predicted regulation:
- Transcription factors without a cited paper, each regulates transcription of Ccdc149: A0A8I5ZMQ8 [ENCODE-proximal, JASPAR, PAZAR, DoRothEA confidence C]; A6IUK8, Elf3, Meis1, Tfap2a [ReMap, DoRothEA confidence D]; A6KC47, Egr1, Fos, Foxa1, Gata2, Tal1, Tfap2c [PAZAR, DoRothEA confidence D]; Mitf [ARACNe-GTEx, ReMap, DoRothEA confidence C]